A KEGG organism pathway
Organism: Ylistrum balloti (Ballot's saucer scallop) (Eukaryotes > Animals > other Protostomes > Mollusks)
Genes are placed on KEGG's reference pathway by orthology. The organism may not use every step.
Only part of this genome's gene assignments is listed here.

[Reactions]
- Retinoate => all-trans-Retinoyl-beta-glucuronide. Retinoate + UDP-glucuronate <=> all-trans-Retinoyl-beta-glucuronide + UDP (R02902, EC 2.4.1.17). Catalysed by glucuronosyltransferase: 132557682.
- Retinoate => all-trans-18-Hydroxyretinoic acid. Retinoate + [Reduced NADPH---hemoprotein reductase] + Oxygen <=> all-trans-18-Hydroxyretinoic acid + [Oxidized NADPH---hemoprotein reductase] + H2O (R08390, EC 1.14.14.1). Catalysed by cytochrome P450 family 2 subfamily B: 132557564.
- Retinoate => all-trans-5,6-Epoxyretinoic acid. Retinoate + NADPH + H+ + Oxygen <=> all-trans-5,6-Epoxyretinoic acid + NADP+ + H2O (R08391, EC 1.14.14.1). Catalysed by cytochrome P450 family 2 subfamily B: 132557564.
- Retinoate => all-trans-4-Hydroxyretinoic acid. Retinoate + [Reduced NADPH---hemoprotein reductase] + Oxygen <=> all-trans-4-Hydroxyretinoic acid + [Oxidized NADPH---hemoprotein reductase] + H2O (R08392, EC 1.14.14.1). Catalysed by cytochrome P450 family 2 subfamily B: 132557564.
- 11-cis-Retinol => 11-cis-Retinyl palmitate. Palmitoyl-CoA + 11-cis-Retinol <=> CoA + 11-cis-Retinyl palmitate (R08381, EC 2.3.1.76). Catalysed by diacylglycerol O-acyltransferase 1: 132546465.
- 9-cis-Retinol <=> 9-cis-Retinal. 9-cis-Retinol + NADP+ <=> 9-cis-Retinal + NADPH + H+ (R08383, EC 1.1.1.-). Catalysed by dehydrogenase/reductase SDR family member 4: 132561131.
- Retinol <=> Retinal. Retinol + NAD+ <=> Retinal + NADH + H+ (R02124, EC 1.1.1.1). Catalysed by S-(hydroxymethyl)glutathione dehydrogenase / alcohol dehydrogenase: 132548737; retinol dehydrogenase 16: 132564540.
- Retinol => Retinyl ester. Acyl-CoA + Retinol <=> CoA + Retinyl ester (R02366, EC 2.3.1.76). Catalysed by diacylglycerol O-acyltransferase 1: 132546465.
- Retinyl ester => Retinol. Retinyl palmitate + H2O <=> Retinol + Hexadecanoic acid (R02368, EC 3.1.1.-). Catalysed by patatin-like phospholipase domain-containing protein 4: 132552776.
- Retinol <=> Retinyl palmitate. Palmitoyl-CoA + Retinol <=> CoA + Retinyl palmitate (R02367, EC 2.3.1.76). Catalysed by diacylglycerol O-acyltransferase 1: 132546465.
- Retinol <=> Retinal. Retinol + NADP+ <=> Retinal + NADPH + H+ (R08379, EC 1.1.1.300). Catalysed by short-chain dehydrogenase/reductase 3: 132559892; dehydrogenase/reductase SDR family member 4: 132561131.
- Retinol => all-trans-3,4-Didehydroretinol. Retinol + 2 Reduced adrenal ferredoxin + 2 H+ + Oxygen <=> all-trans-3,4-Didehydroretinol + 2 Oxidized adrenal ferredoxin + 2 H2O (R11952, EC 1.14.19.53). Catalysed by all-trans-retinol 3,4-desaturase: 132561658.

Name of this pathway: Retinol metabolism - Ylistrum balloti (Ballot's saucer scallop)
KEGG pathway yba00830
Class: Metabolism > Metabolism of cofactors and vitamins
